Organism: Rattus norvegicus

Inferred computationally, by protein orthology, from the curated human pathway; names of forms and residue numbers follow that pathway's proteins.

Steps, following the curated links (steps without a link are placed after those that make their inputs):

Step 1. 2Fe-2S is inserted in UQCRFS1
Equation: UQCRFS1(1-274):LYRM7 [mitochondrial matrix] + FXN:NFS1:ISD11:ISCU:2Fe-2S Cluster [mitochondrial matrix] → holo-UQCRFS1(1-274) [mitochondrial inner membrane] + Lyrm7 [mitochondrial matrix] + FXN:ISD11:NFS1:ISCU [mitochondrial matrix]
Catalyst: FXN:NFS1:ISD11:ISCU:2Fe-2S Cluster [mitochondrial matrix], iron chaperone activity (active unit: FXN(81-210))
Activated by: HSPA9:HSCB [mitochondrial matrix]
Where:
  UQCRFS1(1-274):LYRM7 = complex of Lyrm7, UQCRFS1(1-274) (Uqcrfs1)
  FXN:NFS1:ISD11:ISCU:2Fe-2S Cluster = complex of 2 PXLP-K258-NFS1-1 (Nfs1), 2 FXN(81-210), 2 LYRM4, 2 2Fe-2S cluster, 2 ISCU-1
  PXLP-K258-NFS1-1 (Nfs1): with N6-pyridoxal phosphate-L-lysine at 258
  2Fe-2S cluster = di-mu-sulfido-diiron(0)
  holo-UQCRFS1(1-274) = complex of 2Fe-2S, UQCRFS1(1-274) (Uqcrfs1)
  FXN:ISD11:NFS1:ISCU = complex of 2 PXLP-K258-NFS1-1 (Nfs1), 2 FXN(81-210), 2 LYRM4, 2 ISCU-1
  HSPA9:HSCB = complex of HSCB, HSPA9
References, PMID: 28380382, 29243944
Next: step 2

Step 2. apo-UQCRFS1 binds LYRM7
Equation: Lyrm7 + UQCRFS1(1-274) (Uqcrfs1) → UQCRFS1(1-274):LYRM7
Location: mitochondrial matrix
Catalyst: Lyrm7, protein folding chaperone
References, PMID: 28380382, 36757047, 23168492, 29243944
Next: step 1

Step 3. TTC19 clears UQCRFS1 fragments from Complex III
Equation: Dimer of Late core complex:UQCR10:UQCR11:holo-UQCRFS1(79-274):Fragments → Cytochrome c reductase + 2 Unspecified N-terminal UQCRFS1 fragments
Location: mitochondrial inner membrane
Activated by: Ttc19
Where:
  Dimer of Late core complex:UQCR10:UQCR11:holo-UQCRFS1(79-274):Fragments = complex of 2 Late core complex:UQCR10:UQCR11:holo-UQCRFS1(79-274):Fragments
  Late core complex:UQCR10:UQCR11:holo-UQCRFS1(79-274):Fragments = complex of UQCRC1, CYC1:heme c, LOC120097699, Cytochrome b-heme complex, UQCRC2, UQCRQ, UQCRB, holo-UQCRFS1(79-274), UQCRH, Unspecified N-terminal UQCRFS1 fragments, UQCR10
  CYC1:heme c = complex of heme c, CYC1
  heme c = ferroheme c(2-)
  Cytochrome b-heme complex = complex of MT-CYB (CYTB), 2 heme b
  holo-UQCRFS1(79-274) = complex of 2Fe-2S, UQCRFS1(79-274) (Uqcrfs1)
  Cytochrome c reductase = complex of 2 Complex III monomer
  Complex III monomer = complex of UQCRC1, LOC120097699, UQCRC2, UQCRQ, UQCRB, Complex III catalytic core, UQCRH, UQCR10
  Complex III catalytic core = complex of CYC1:heme c, Cytochrome b-heme complex, holo-UQCRFS1(79-274)
References, PMID: 21278747, 37927170, 28673544, 29243944

Participating genes (18): CYTB, Cyc1, Fxn, Hscb, Hspa9, Iscu, LOC120097699, Lyrm4, Lyrm7, Nfs1, Ttc19, Uqcr10, Uqcrb, Uqcrc1, Uqcrc2, Uqcrfs1, Uqcrh, Uqcrq

Name of the pathway: Complex III assembly
Reactome R-RNO-9865881; GO: mitochondrial respiratory chain complex III assembly (GO:0034551)

Parent pathway: Respiratory electron transport

References, PMID: 25914718, 37823874, 30030361, 29733856, 34969438, 37828827, 28844695